Nicotinate and nicotinamide metabolism in Pandoraea pulmonicola
Subsystem of 93221.13 (emmamglass/ProbioticsAndWomensHealth), a genome-scale metabolic model of Pandoraea pulmonicola. It holds 23 reactions and 39 genes.
The model file names no subsystems; reactions are grouped by the subsystem or pathway that their identifiers have in BiGG, VMH, KEGG or MetaCyc, so a group may be only a fragment of its pathway.
Gene identifiers with a prefix, such as psb:Psyr_2453, appear to be sequence matches in KEGG and can belong to other species.

reaction | equation | compartment | EC | gene rule | PMID
rxn38181_c: NAD diphosphatase | H2O + NAD => AMP + 2 H+ + Nicotinamide ribonucleotide | cytosol | 3.6.1.22, 3.6.1.9 | psb:Psyr_2453 or hco:LOKO_01610 or ppul:RO07_24640 or mpa:MAP_3299c or ajo:RZ95_11290 | -
rxn01669_c: Nicotinamide-D-ribonucleotide amidohydrolase | Nicotinamide ribonucleotide + H2O <=> Nicotinate ribonucleotide + NH3 | cytosol | 3.5.1.42 | tcu:Tcur_3304 or ppul:RO07_05310 | -
rxn02154_c: Deamino-NAD+ nucleotidohydrolase | Deamido-NAD + H2O <=> AMP + 2 H+ + Nicotinate ribonucleotide | cytosol | 3.6.1.22, 3.6.1.9 | psb:Psyr_2453 or hco:LOKO_01610 or ppul:RO07_24640 or mpa:MAP_3299c or ajo:RZ95_11290 | -
rxn02400_c: Nicotinate D-ribonucleotide phosphohydrolase | H2O + Nicotinate ribonucleotide => Nicotinate D-ribonucleoside + Phosphate | cytosol | 3.1.3.5 | hip:CGSHiEE_04680 or ppul:RO07_18605 or bih:BIP78_1623 or sva:SVA_2528 or ppul:RO07_12525 | -
rxn01647_c: Nicotinate D-ribonucleoside:orthophosphate ribosyltransferase | Nicotinate D-ribonucleoside + Phosphate <=> H+ + Niacin + Ribose 1-phosphate | cytosol | 2.4.2.1 | apv:Apar_0977 | -
rxn38280_c: Nicotinamidase | Nicotinamide + H2O <=> NH3 + Niacin | cytosol | 3.5.1.19, 3.5.1.4 | tlt:OCC_10179 or ppul:RO07_22270 | -
rxn16315_c: nicotinate:cytochrome 6-oxidoreductase (hydroxylating) | 2 Ferricytochrome + H2O + Niacin <=> 2 Ferrocytochrome + 6-Hydroxynicotinate + 2 H+ | cytosol | 1.17.2.1 | smk:Sinme_3774 or smk:Sinme_3775 | -
rxn31946_c: Nicotinate Phosphoribosyltransferase | PPi + Nicotinate ribonucleotide <=> PRPP + Niacin | cytosol | 2.4.2.11 | ppul:RO07_04300 or aaxa:NCTC10138_01451 | -
rxn01646_c: N-Ribosylnicotinamide:orthophosphate ribosyltransferase | Phosphate + N-Ribosylnicotinamide <=> H+ + Nicotinamide + Ribose 1-phosphate | cytosol | 2.4.2.1 | apv:Apar_0977 | -
rxn35310_c: Atp:Nicotinamide-Nucleotide Adenylyltransferase, Nucleus | ATP + Nicotinate ribonucleotide => PPi + Deamido-NAD | cytosol | 2.7.7.1, 2.7.7.18 | ppul:RO07_02635 or gdj:Gdia_1083 | -
rxn33083_c: Nad(+) Synthase (Glutamine-Hydrolysing) | H2O + ATP + L-Glutamine + Deamido-NAD => NAD + PPi + AMP + L-Glutamate + 2 H+ | cytosol | 6.3.5.1 | lhk:LHK_01269 or ppul:RO07_15485 | -
rxn30860_c: Nicotinamide ribonucleotide phosphohydrolase | H2O + Nicotinamide ribonucleotide <=> N-Ribosylnicotinamide + Phosphate | cytosol | 3.1.3.5 | hip:CGSHiEE_04680 or ppul:RO07_18605 or bih:BIP78_1623 or sva:SVA_2528 or ppul:RO07_12525 | -
rxn35311_c: Atp:Nicotinamide-Nucleotide Adenylyltransferase, Nucleus | ATP + Nicotinamide ribonucleotide <=> NAD + PPi | cytosol | 2.7.7.1, 2.7.7.18 | ppul:RO07_02635 or gdj:Gdia_1083 | -
rxn32580_c: Nad(P)(+) Transhydrogenase (B-Specific) | NAD + NADPH <=> NADH + NADP | cytosol | 1.6.1.1, 1.6.1.2, 1.6.1.3 | ppul:RO07_16655 or ppul:RO07_16650 or ppul:RO07_12850 or ppul:RO07_16645 or pbb:AKN87_00625 or ppul:RO07_12855 or ppul:RO07_12860 | -
rxn05117_c: L-aspartate:NADP+ oxidoreductase (deaminating) | NADP + L-Aspartate <=> Iminoaspartate + NADPH + H+ | cytosol | 1.4.1.21 | ppul:RO07_14810 | -
rxn05119_c: L-aspartate:NAD+ oxidoreductase (deaminating) | NAD + L-Aspartate <=> NADH + H+ + Iminoaspartate | cytosol | 1.4.1.21 | ppul:RO07_14810 | -
rxn20661_c: Quinolinate Synthase | Glycerone-phosphate + Iminoaspartate => Quinolinate + 2 H2O + Phosphate + H+ | cytosol | 2.5.1.72 | ppul:RO07_03095 or saga:M5M_19155 | -
rxn00987_c: 2,3-Dimethylmalate pyruvate-lyase | 2,3-Dimethylmalate <=> Pyruvate + Propionate | cytosol | 4.1.3.32 | diz:CT688_06965 | -
rxn02204_c: Methylitaconate delta2-delta3-isomerase | Methylitaconate <=> Dimethylmaleic acid | cytosol | 5.3.3.6 | dku:Desku_3124 | -
rxn02523_c: Maleamate Amidohydrolase | Maleate + NH3 <=> Maleamate + H2O | cytosol | 3.5.1.107 | pcaf:DSC91_003181 | -
rxn20003_c: L-Aspartate Oxidase | O2 + L-Aspartate => H2O2 + Iminoaspartate | cytosol | 1.4.3.16 | ppul:RO07_03085 | -
rxn12749_c: 2,5-Dihydroxypyridine:Oxygen 5,6-Oxidoreductase | 2,5-Dihydroxypyridine + O2 => N-Formyl maleamic acid + H+ | cytosol | 1.13.11.9 | ppul:RO07_01615 | -
rxn38696_c: Rxnbwi-19.X | ATP + NAD <=> NADP + ADP + H+ | cytosol | 2.7.1.23 | ppul:RO07_03540 | -